Organism: Methylobacterium gnaphalii. Proteins placed by automatic annotation (unreviewed entries).

Sub-pathway: 2-oxobutanoate from L-threonine
Step 1 of 1: threonine ammonia-lyase (EC 4.3.1.19). Genes: ilvA1 (MGN01_38060, A0A512JPU1)
  L-threonine = 2-oxobutanoate + NH4(+) [RHEA:22108]

Sub-pathway: L-isoleucine from 2-oxobutanoate
Step 1 of 4: acetolactate synthase (EC 2.2.1.6). Genes: MGN01_07890 (A0A512JG62), ilvH (MGN01_07880, A0A512JG77)
  2 pyruvate + H(+) = (2S)-2-acetolactate + CO2 [RHEA:25249]
Step 2 of 4: ketol-acid reductoisomerase (NADP(+)) (EC 1.1.1.86); ketol-acid reductoisomerase [NAD(P)(+)] (EC 1.1.1.383). Genes: ilvC (MGN01_07820, A0A512JG52)
  (2R)-2,3-dihydroxy-3-methylbutanoate + NADP(+) = (2S)-2-acetolactate + NADPH + H(+) [RHEA:22068]
  (2R,3R)-2,3-dihydroxy-3-methylpentanoate + NADP(+) = (S)-2-ethyl-2-hydroxy-3-oxobutanoate + NADPH + H(+) [RHEA:13493]
Step 3 of 4: dihydroxy-acid dehydratase (EC 4.2.1.9). Genes: ilvD2 (MGN01_31340, A0A512JMU2)
  (2R)-2,3-dihydroxy-3-methylbutanoate = 3-methyl-2-oxobutanoate + H2O [RHEA:24809]
  (2R,3R)-2,3-dihydroxy-3-methylpentanoate = (S)-3-methyl-2-oxopentanoate + H2O [RHEA:27694]
Step 4 of 4: branched-chain-amino-acid transaminase (EC 2.6.1.42). Genes: ilvE (MGN01_34780, A0A512JP38)
  L-leucine + 2-oxoglutarate = 4-methyl-2-oxopentanoate + L-glutamate [RHEA:18321]
  L-valine + 2-oxoglutarate = 3-methyl-2-oxobutanoate + L-glutamate [RHEA:24813]
  L-isoleucine + 2-oxoglutarate = (S)-3-methyl-2-oxopentanoate + L-glutamate [RHEA:24801]

Pathway: L-isoleucine biosynthesis (amino-acid biosynthesis) in Methylobacterium gnaphalii.
